D-glucarate degradation in Actinophytocola xinjiangensis

Class: Carbohydrate acid metabolism. Proteins placed by automatic annotation (unreviewed entries).

Sub-pathway: 2,5-dioxopentanoate from D-glucarate
Step 2 of 2: 5-dehydro-4-deoxyglucarate dehydratase (EC 4.2.1.41). Genes: BLA60_09170 (A0A7Z0WQ12)
  5-dehydro-4-deoxy-D-glucarate + H(+) = 2,5-dioxopentanoate + CO2 + H2O [RHEA:24608]
